Organism: Glycine soja
Source: PlantRegMap (part 1 of 3)
Method: promoter scan with the factor's binding motif, no further support

Genes with the motif in their promoter (4095):
glysoja_034786, glysoja_040502, glysoja_036742, glysoja_038607, glysoja_045144, glysoja_038185, glysoja_005238, glysoja_033247, glysoja_015003, glysoja_013957, glysoja_043463, glysoja_049600, glysoja_030436, glysoja_019068, glysoja_030570, glysoja_033400, glysoja_012304, glysoja_029484, glysoja_015160, glysoja_001115, glysoja_022402, glysoja_046980, glysoja_032980, glysoja_017784, glysoja_021989,
glysoja_049529, glysoja_013939, glysoja_035617, glysoja_017336, glysoja_012412, glysoja_019643, glysoja_038854, glysoja_006330, glysoja_016968, glysoja_024018, glysoja_033832, glysoja_040857, glysoja_036067, glysoja_035964, glysoja_044165, glysoja_011014, glysoja_029805, glysoja_019699, glysoja_032302, glysoja_042882, glysoja_015589, glysoja_018857, glysoja_028330, glysoja_008329, glysoja_016272,
glysoja_006365, glysoja_001080, glysoja_042158, glysoja_027093, glysoja_013102, glysoja_041539, glysoja_029277, glysoja_004475, glysoja_024270, glysoja_023126, glysoja_030425, glysoja_002860, glysoja_001509, glysoja_019501, glysoja_040433, glysoja_014612, glysoja_022341, glysoja_033021, glysoja_003371, glysoja_012862, glysoja_000315, glysoja_041396, glysoja_020854, glysoja_047119, glysoja_001044,
glysoja_027919, glysoja_001100, glysoja_015012, glysoja_022340, glysoja_043983, glysoja_024610, glysoja_011613, glysoja_001204, glysoja_027937, glysoja_028837, glysoja_007483, glysoja_011372, glysoja_037269, glysoja_017695, glysoja_041023, glysoja_011391, glysoja_019702, glysoja_038638, glysoja_009154, glysoja_034220, glysoja_009290, glysoja_043558, glysoja_023447, glysoja_015790, glysoja_020183,
glysoja_036284, glysoja_002886, glysoja_012146, glysoja_002436, glysoja_042467, glysoja_044905, glysoja_027231, glysoja_029702, glysoja_022040, glysoja_021879, glysoja_007387, glysoja_038878, glysoja_013214, glysoja_044590, glysoja_029279, glysoja_023592, glysoja_012248, glysoja_033752, glysoja_018834, glysoja_009336, glysoja_037459, glysoja_022768, glysoja_004503, glysoja_038586, glysoja_040906,
glysoja_036194, glysoja_045597, glysoja_020327, glysoja_046144, glysoja_010221, glysoja_025675, glysoja_013174, glysoja_031226, glysoja_019824, glysoja_044256, glysoja_048308, glysoja_030762, glysoja_020610, glysoja_045516, glysoja_015464, glysoja_036886, glysoja_045156, glysoja_047467, glysoja_047858, glysoja_022092, glysoja_033089, glysoja_028797, glysoja_046993, glysoja_032637, glysoja_046556,
glysoja_027457, glysoja_030422, glysoja_000145, glysoja_044437, glysoja_014175, glysoja_041590, glysoja_000136, glysoja_023707, glysoja_007747, glysoja_013182, glysoja_020768, glysoja_037845, glysoja_030965, glysoja_036714, glysoja_031672, glysoja_017258, glysoja_035607, glysoja_012759, glysoja_042932, glysoja_004749, glysoja_016273, glysoja_026259, glysoja_007708, glysoja_016771, glysoja_017612,
glysoja_042939, glysoja_012436, glysoja_016035, glysoja_015543, glysoja_044962, glysoja_029560, glysoja_042034, glysoja_029570, glysoja_042858, glysoja_038472, glysoja_007305, glysoja_049536, glysoja_016241, glysoja_036516, glysoja_040549, glysoja_013822, glysoja_004711, glysoja_017314, glysoja_002268, glysoja_003591, glysoja_004382, glysoja_021279, glysoja_011283, glysoja_031598, glysoja_016762,
glysoja_035595, glysoja_016702, glysoja_029687, glysoja_034178, glysoja_043028, glysoja_001047, glysoja_047145, glysoja_047354, glysoja_004601, glysoja_023542, glysoja_019728, glysoja_031092, glysoja_010321, glysoja_034644, glysoja_027909, glysoja_006415, glysoja_000803, glysoja_048106, glysoja_038044, glysoja_020418, glysoja_019102, glysoja_048097, glysoja_029574, glysoja_027036, glysoja_033156,
glysoja_036487, glysoja_014891, glysoja_019746, glysoja_012071, glysoja_034318, glysoja_017488, glysoja_047470, glysoja_031116, glysoja_032412, glysoja_036034, glysoja_000130, glysoja_005931, glysoja_011073, glysoja_007260, glysoja_041129, glysoja_049242, glysoja_006652, glysoja_002413, glysoja_026344, glysoja_037772, glysoja_035436, glysoja_014088, glysoja_003628, glysoja_027580, glysoja_045764,
glysoja_045038, glysoja_017361, glysoja_039792, glysoja_005154, glysoja_012816, glysoja_017151, glysoja_001353, glysoja_044619, glysoja_014800, glysoja_005118, glysoja_033030, glysoja_009894, glysoja_035294, glysoja_024259, glysoja_030100, glysoja_004256, glysoja_027840, glysoja_029892, glysoja_041425, glysoja_004571, glysoja_010601, glysoja_024892, glysoja_008919, glysoja_043652, glysoja_041095,
glysoja_023666, glysoja_002883, glysoja_021488, glysoja_048437, glysoja_005269, glysoja_029711, glysoja_043300, glysoja_018903, glysoja_039661, glysoja_031256, glysoja_019426, glysoja_019959, glysoja_019547, glysoja_015737, glysoja_043154, glysoja_015282, glysoja_014954, glysoja_032912, glysoja_003043, glysoja_003470, glysoja_027499, glysoja_011830, glysoja_003149, glysoja_045198, glysoja_024158,
glysoja_042667, glysoja_032519, glysoja_007882, glysoja_026074, glysoja_011925, glysoja_049315, glysoja_021406, glysoja_034844, glysoja_029186, glysoja_024857, glysoja_032642, glysoja_019358, glysoja_050327, glysoja_014925, glysoja_007528, glysoja_020651, glysoja_045099, glysoja_047547, glysoja_019520, glysoja_046545, glysoja_011673, glysoja_038274, glysoja_024181, glysoja_009160, glysoja_015970,
glysoja_009113, glysoja_024811, glysoja_044879, glysoja_032522, glysoja_005060, glysoja_019042, glysoja_038742, glysoja_030470, glysoja_019108, glysoja_049123, glysoja_033395, glysoja_037735, glysoja_020975, glysoja_044235, glysoja_023404, glysoja_000603, glysoja_026325, glysoja_003601, glysoja_047275, glysoja_030828, glysoja_048585, glysoja_043341, glysoja_039096, glysoja_003510, glysoja_001246,
glysoja_019282, glysoja_020220, glysoja_020348, glysoja_019587, glysoja_044084, glysoja_035432, glysoja_015413, glysoja_029786, glysoja_031749, glysoja_047995, glysoja_005919, glysoja_006266, glysoja_043667, glysoja_000192, glysoja_047334, glysoja_024084, glysoja_024002, glysoja_049797, glysoja_013821, glysoja_006917, glysoja_011781, glysoja_006077, glysoja_033994, glysoja_045381, glysoja_046265,
glysoja_020923, glysoja_018020, glysoja_000972, glysoja_050196, glysoja_046651, glysoja_002494, glysoja_001629, glysoja_008043, glysoja_041763, glysoja_005405, glysoja_002326, glysoja_007595, glysoja_032677, glysoja_012019, glysoja_007844, glysoja_010105, glysoja_024801, glysoja_039484, glysoja_027931, glysoja_009855, glysoja_029899, glysoja_024400, glysoja_014666, glysoja_032593, glysoja_009079,
glysoja_039296, glysoja_018790, glysoja_021527, glysoja_012832, glysoja_030852, glysoja_006127, glysoja_000388, glysoja_025183, glysoja_043864, glysoja_027275, glysoja_035089, glysoja_047627, glysoja_042051, glysoja_001672, glysoja_049311, glysoja_049727, glysoja_033268, glysoja_044049, glysoja_036358, glysoja_005085, glysoja_046384, glysoja_004497, glysoja_002177, glysoja_047677, glysoja_016641,
glysoja_040016, glysoja_000520, glysoja_047350, glysoja_034455, glysoja_021756, glysoja_017776, glysoja_021961, glysoja_034243, glysoja_029571, glysoja_026794, glysoja_012819, glysoja_028916, glysoja_046491, glysoja_005050, glysoja_027348, glysoja_033295, glysoja_003571, glysoja_040586, glysoja_029546, glysoja_048161, glysoja_024964, glysoja_030871, glysoja_036490, glysoja_025836, glysoja_027022,
glysoja_039280, glysoja_021750, glysoja_030981, glysoja_021922, glysoja_010705, glysoja_001748, glysoja_048078, glysoja_044352, glysoja_039632, glysoja_024991, glysoja_024109, glysoja_009830, glysoja_033802, glysoja_005271, glysoja_009696, glysoja_010678, glysoja_017486, glysoja_003249, glysoja_035439, glysoja_023670, glysoja_020167, glysoja_011594, glysoja_036182, glysoja_022227, glysoja_027980,
glysoja_010597, glysoja_012955, glysoja_044766, glysoja_041538, glysoja_033831, glysoja_042574, glysoja_044560, glysoja_005725, glysoja_006500, glysoja_037696, glysoja_045218, glysoja_001392, glysoja_033963, glysoja_023479, glysoja_037478, glysoja_043416, glysoja_044971, glysoja_045299, glysoja_014423, glysoja_003632, glysoja_012337, glysoja_023639, glysoja_024450, glysoja_011112, glysoja_023030,
glysoja_032353, glysoja_044566, glysoja_008511, glysoja_005468, glysoja_000497, glysoja_002316, glysoja_047773, glysoja_031849, glysoja_009577, glysoja_033476, glysoja_029797, glysoja_048758, glysoja_008175, glysoja_034490, glysoja_044339, glysoja_021419, glysoja_023037, glysoja_022226, glysoja_045843, glysoja_041784, glysoja_030894, glysoja_004864, glysoja_006416, glysoja_042783, glysoja_036746,
glysoja_022289, glysoja_032272, glysoja_032029, glysoja_044167, glysoja_030428, glysoja_043242, glysoja_030787, glysoja_040966, glysoja_047116, glysoja_032026, glysoja_013911, glysoja_044250, glysoja_004940, glysoja_012389, glysoja_040056, glysoja_005162, glysoja_041889, glysoja_038285, glysoja_023128, glysoja_037510, glysoja_010021, glysoja_002664, glysoja_004958, glysoja_010496, glysoja_044885,
glysoja_048122, glysoja_040713, glysoja_029764, glysoja_009138, glysoja_004570, glysoja_008968, glysoja_024589, glysoja_046047, glysoja_046877, glysoja_016976, glysoja_029905, glysoja_039041, glysoja_048169, glysoja_019636, glysoja_013176, glysoja_029948, glysoja_044345, glysoja_036937, glysoja_046664, glysoja_049744, glysoja_032197, glysoja_033231, glysoja_034099, glysoja_000813, glysoja_001371,
glysoja_041211, glysoja_040697, glysoja_028592, glysoja_032567, glysoja_047148, glysoja_037107, glysoja_027424, glysoja_019567, glysoja_046822, glysoja_045496, glysoja_023620, glysoja_002025, glysoja_009325, glysoja_003901, glysoja_001462, glysoja_046406, glysoja_010641, glysoja_043911, glysoja_018526, glysoja_019377, glysoja_031715, glysoja_033201, glysoja_048176, glysoja_000925, glysoja_027895,
glysoja_009661, glysoja_019464, glysoja_032913, glysoja_003141, glysoja_031423, glysoja_050368, glysoja_005805, glysoja_037673, glysoja_017234, glysoja_044906, glysoja_003672, glysoja_003411, glysoja_028522, glysoja_018945, glysoja_008138, glysoja_033856, glysoja_035954, glysoja_004442, glysoja_030811, glysoja_029739, glysoja_013909, glysoja_046630, glysoja_025050, glysoja_016323, glysoja_031224,
glysoja_032421, glysoja_045828, glysoja_035324, glysoja_044241, glysoja_002766, glysoja_025361, glysoja_032921, glysoja_035063, glysoja_042266, glysoja_012131, glysoja_044819, glysoja_049598, glysoja_001567, glysoja_039708, glysoja_014986, glysoja_031783, glysoja_046940, glysoja_049972, glysoja_023738, glysoja_009827, glysoja_034578, glysoja_018075, glysoja_047090, glysoja_004902, glysoja_018643,
glysoja_022871, glysoja_001011, glysoja_042964, glysoja_035057, glysoja_017747, glysoja_005922, glysoja_038995, glysoja_007175, glysoja_009898, glysoja_050134, glysoja_004829, glysoja_019364, glysoja_007492, glysoja_048753, glysoja_009821, glysoja_016942, glysoja_048589, glysoja_006474, glysoja_036856, glysoja_045440, glysoja_046347, glysoja_002473, glysoja_028684, glysoja_039241, glysoja_037265,
glysoja_033503, glysoja_029110, glysoja_026789, glysoja_036368, glysoja_001317, glysoja_041947, glysoja_017543, glysoja_037632, glysoja_008220, glysoja_005855, glysoja_037360, glysoja_017289, glysoja_035462, glysoja_042903, glysoja_019074, glysoja_034957, glysoja_002439, glysoja_045841, glysoja_042426, glysoja_045257, glysoja_030302, glysoja_021028, glysoja_025134, glysoja_003152, glysoja_018973,
glysoja_003805, glysoja_024514, glysoja_015746, glysoja_035737, glysoja_043659, glysoja_034608, glysoja_006001, glysoja_003775, glysoja_020086, glysoja_042289, glysoja_015230, glysoja_002708, glysoja_031262, glysoja_030608, glysoja_011541, glysoja_019577, glysoja_027212, glysoja_017581, glysoja_016770, glysoja_010464, glysoja_015309, glysoja_031080, glysoja_037271, glysoja_012467, glysoja_034808,
glysoja_033292, glysoja_002925, glysoja_016283, glysoja_036213, glysoja_033387, glysoja_033266, glysoja_010735, glysoja_023832, glysoja_000179, glysoja_033559, glysoja_036724, glysoja_003783, glysoja_036909, glysoja_030903, glysoja_017362, glysoja_047700, glysoja_037563, glysoja_010087, glysoja_028750, glysoja_019124, glysoja_035179, glysoja_048638, glysoja_030536, glysoja_037634, glysoja_000385,
glysoja_020160, glysoja_003808, glysoja_006200, glysoja_008012, glysoja_038787, glysoja_010585, glysoja_013655, glysoja_048183, glysoja_037690, glysoja_010850, glysoja_041263, glysoja_023203, glysoja_010326, glysoja_004463, glysoja_036654, glysoja_044931, glysoja_036052, glysoja_047826, glysoja_026851, glysoja_016288, glysoja_038210, glysoja_045518, glysoja_014059, glysoja_039488, glysoja_003180,
glysoja_019148, glysoja_040567, glysoja_004057, glysoja_040994, glysoja_036499, glysoja_004894, glysoja_011899, glysoja_000646, glysoja_000414, glysoja_047285, glysoja_039914, glysoja_033543, glysoja_026396, glysoja_004022, glysoja_003635, glysoja_039381, glysoja_032665, glysoja_016397, glysoja_015674, glysoja_037698, glysoja_024559, glysoja_043534, glysoja_048288, glysoja_040269, glysoja_037712,
glysoja_032141, glysoja_024272, glysoja_035380, glysoja_021103, glysoja_032975, glysoja_037707, glysoja_041372, glysoja_018030, glysoja_035503, glysoja_008234, glysoja_035599, glysoja_035893, glysoja_023750, glysoja_044005, glysoja_015339, glysoja_043020, glysoja_037664, glysoja_014233, glysoja_013834, glysoja_028574, glysoja_017380, glysoja_018692, glysoja_026465, glysoja_013473, glysoja_016541,
glysoja_005288, glysoja_037104, glysoja_027029, glysoja_040862, glysoja_001101, glysoja_016652, glysoja_002720, glysoja_050160, glysoja_033291, glysoja_029367, glysoja_017316, glysoja_000363, glysoja_019459, glysoja_028953, glysoja_028650, glysoja_000318, glysoja_039868, glysoja_049590, glysoja_010589, glysoja_013349, glysoja_044451, glysoja_034556, glysoja_045545, glysoja_007064, glysoja_013803,
glysoja_045761, glysoja_041522, glysoja_038206, glysoja_039641, glysoja_028057, glysoja_045798, glysoja_026750, glysoja_034491, glysoja_015593, glysoja_026252, glysoja_039191, glysoja_041105, glysoja_040240, glysoja_030532, glysoja_043533, glysoja_016869, glysoja_039421, glysoja_005638, glysoja_043916, glysoja_040181, glysoja_041968, glysoja_002259, glysoja_005161, glysoja_043007, glysoja_046537,
glysoja_012298, glysoja_017446, glysoja_025271, glysoja_046107, glysoja_017787, glysoja_047012, glysoja_024066, glysoja_035642, glysoja_001349, glysoja_039155, glysoja_048516, glysoja_036548, glysoja_002537, glysoja_024655, glysoja_003660, glysoja_022847, glysoja_018435, glysoja_018465, glysoja_045942, glysoja_010676, glysoja_011965, glysoja_034777, glysoja_005847, glysoja_019780, glysoja_046163,
glysoja_006648, glysoja_024390, glysoja_041042, glysoja_016881, glysoja_026328, glysoja_043988, glysoja_018883, glysoja_003028, glysoja_011502, glysoja_035974, glysoja_006171, glysoja_016999, glysoja_014183, glysoja_035511, glysoja_033004, glysoja_000285, glysoja_045805, glysoja_032340, glysoja_047481, glysoja_020688, glysoja_048438, glysoja_048271, glysoja_041775, glysoja_021736, glysoja_024702,
glysoja_032375, glysoja_011758, glysoja_038328, glysoja_035435, glysoja_039183, glysoja_012139, glysoja_042531, glysoja_047356, glysoja_029467, glysoja_044720, glysoja_018946, glysoja_013327, glysoja_017471, glysoja_033278, glysoja_017352, glysoja_012148, glysoja_013057, glysoja_020515, glysoja_046870, glysoja_047990, glysoja_018410, glysoja_007979, glysoja_020979, glysoja_017885, glysoja_044584,
glysoja_046739, glysoja_030917, glysoja_043575, glysoja_011128, glysoja_012594, glysoja_018498, glysoja_010598, glysoja_049770, glysoja_006494, glysoja_021832, glysoja_018701, glysoja_027486, glysoja_031078, glysoja_007133, glysoja_024503, glysoja_028099, glysoja_046718, glysoja_036370, glysoja_025143, glysoja_033795, glysoja_022143, glysoja_015219, glysoja_009686, glysoja_013301, glysoja_024987,
glysoja_022649, glysoja_049743, glysoja_037822, glysoja_043434, glysoja_010168, glysoja_043259, glysoja_025130, glysoja_044062, glysoja_012756, glysoja_022722, glysoja_040950, glysoja_014170, glysoja_041743, glysoja_011478, glysoja_003661, glysoja_016151, glysoja_044469, glysoja_047923, glysoja_023935, glysoja_034153, glysoja_024273, glysoja_033704, glysoja_016654, glysoja_039499, glysoja_034332,
glysoja_019278, glysoja_049914, glysoja_028715, glysoja_008363, glysoja_012680, glysoja_006774, glysoja_010754, glysoja_020614, glysoja_029288, glysoja_028396, glysoja_024401, glysoja_017811, glysoja_016378, glysoja_015825, glysoja_033166, glysoja_036700, glysoja_015096, glysoja_042943, glysoja_019246, glysoja_002840, glysoja_034736, glysoja_025602, glysoja_014169, glysoja_003637, glysoja_044176,
glysoja_021978, glysoja_039592, glysoja_009679, glysoja_031620, glysoja_013873, glysoja_049362, glysoja_040942, glysoja_009341, glysoja_008129, glysoja_025601, glysoja_036022, glysoja_009491, glysoja_033611, glysoja_033515, glysoja_013247, glysoja_008371, glysoja_011484, glysoja_046449, glysoja_008798, glysoja_016863, glysoja_025590, glysoja_045442, glysoja_041068, glysoja_025482, glysoja_004574,
glysoja_042926, glysoja_015465, glysoja_016079, glysoja_039980, glysoja_037295, glysoja_007460, glysoja_025823, glysoja_027858, glysoja_001840, glysoja_003198, glysoja_022843, glysoja_032992, glysoja_001988, glysoja_010033, glysoja_023273, glysoja_045587, glysoja_000971, glysoja_039507, glysoja_049435, glysoja_015429, glysoja_008805, glysoja_002508, glysoja_015157, glysoja_030107, glysoja_002583,
glysoja_038733, glysoja_045170, glysoja_049179, glysoja_003181, glysoja_018851, glysoja_026363, glysoja_012095, glysoja_014881, glysoja_048938, glysoja_042485, glysoja_031001, glysoja_026377, glysoja_013255, glysoja_007066, glysoja_041065, glysoja_036200, glysoja_039990, glysoja_021718, glysoja_043139, glysoja_024602, glysoja_047231, glysoja_032710, glysoja_003955, glysoja_022889, glysoja_042852,
glysoja_024585, glysoja_006100, glysoja_008579, glysoja_049890, glysoja_022682, glysoja_029977, glysoja_009863, glysoja_003556, glysoja_013391, glysoja_035791, glysoja_026626, glysoja_000680, glysoja_010536, glysoja_013747, glysoja_022766, glysoja_016646, glysoja_007343, glysoja_013603, glysoja_018111, glysoja_010253, glysoja_007823, glysoja_001553, glysoja_015386, glysoja_030241, glysoja_005722,
glysoja_026539, glysoja_037721, glysoja_002510, glysoja_021965, glysoja_040703, glysoja_031323, glysoja_024502, glysoja_020598, glysoja_049579, glysoja_026754, glysoja_038936, glysoja_019707, glysoja_045262, glysoja_041183, glysoja_028803, glysoja_047978, glysoja_003974, glysoja_030895, glysoja_032040, glysoja_026012, glysoja_032327, glysoja_047510, glysoja_043103, glysoja_034679, glysoja_014039,
glysoja_008818, glysoja_047618, glysoja_009152, glysoja_025182, glysoja_028997, glysoja_022807, glysoja_020698, glysoja_048072, glysoja_036675, glysoja_018353, glysoja_011773, glysoja_049990, glysoja_020421, glysoja_020565, glysoja_009412, glysoja_040925, glysoja_005546, glysoja_001568, glysoja_020161, glysoja_044442, glysoja_041587, glysoja_048981, glysoja_018315, glysoja_000005, glysoja_035402,
glysoja_028196, glysoja_034985, glysoja_018073, glysoja_019451, glysoja_008131, glysoja_035303, glysoja_004603, glysoja_044007, glysoja_009672, glysoja_030530, glysoja_031406, glysoja_030968, glysoja_003714, glysoja_015735, glysoja_046304, glysoja_012707, glysoja_029781, glysoja_049030, glysoja_047820, glysoja_030054, glysoja_024394, glysoja_015374, glysoja_007511, glysoja_028420, glysoja_033141,
glysoja_027158, glysoja_048889, glysoja_041694, glysoja_009503, glysoja_021204, glysoja_012750, glysoja_046330, glysoja_046242, glysoja_044334, glysoja_036448, glysoja_004129, glysoja_023715, glysoja_039234, glysoja_010327, glysoja_026048, glysoja_010807, glysoja_000737, glysoja_010845, glysoja_035640, glysoja_031285, glysoja_019692, glysoja_050336, glysoja_032953, glysoja_044448, glysoja_004806,
glysoja_018041, glysoja_040508, glysoja_038996, glysoja_043475, glysoja_034622, glysoja_046178, glysoja_004594, glysoja_016719, glysoja_004795, glysoja_048575, glysoja_029173, glysoja_047336, glysoja_006870, glysoja_021154, glysoja_022585, glysoja_037496, glysoja_044882, glysoja_032939, glysoja_002896, glysoja_017262, glysoja_022993, glysoja_034163, glysoja_017498, glysoja_011949, glysoja_027910,
glysoja_007895, glysoja_030779, glysoja_043823, glysoja_032538, glysoja_022320, glysoja_020671, glysoja_030272, glysoja_003577, glysoja_020305, glysoja_034525, glysoja_021547, glysoja_031359, glysoja_018016, glysoja_003259, glysoja_046689, glysoja_041918, glysoja_006237, glysoja_010462, glysoja_020404, glysoja_038113, glysoja_047617, glysoja_024833, glysoja_006412, glysoja_044643, glysoja_009517,
glysoja_031606, glysoja_003817, glysoja_033436, glysoja_038782, glysoja_024894, glysoja_024233, glysoja_020149, glysoja_033306, glysoja_036970, glysoja_047656, glysoja_019185, glysoja_038326, glysoja_015358, glysoja_016501, glysoja_043765, glysoja_019186, glysoja_000915, glysoja_041399, glysoja_048034, glysoja_024952, glysoja_034892, glysoja_039028, glysoja_014189, glysoja_039717, glysoja_008014,
glysoja_027426, glysoja_031652, glysoja_004964, glysoja_005641, glysoja_045787, glysoja_018344, glysoja_018523, glysoja_026727, glysoja_005228, glysoja_016694, glysoja_023965, glysoja_013827, glysoja_031748, glysoja_031709, glysoja_000344, glysoja_030440, glysoja_027328, glysoja_034483, glysoja_015126, glysoja_044259, glysoja_009885, glysoja_032088, glysoja_039035, glysoja_020649, glysoja_046507,
glysoja_014604, glysoja_024341, glysoja_023410, glysoja_036613, glysoja_013861, glysoja_050062, glysoja_010932, glysoja_042823, glysoja_017092, glysoja_015927, glysoja_013129, glysoja_033284, glysoja_011142, glysoja_008797, glysoja_012718, glysoja_029012, glysoja_045251, glysoja_010627, glysoja_019194, glysoja_035025, glysoja_023492, glysoja_010896, glysoja_041533, glysoja_037249, glysoja_025008,
glysoja_021408, glysoja_049548, glysoja_006927, glysoja_024644, glysoja_042423, glysoja_013965, glysoja_008114, glysoja_046361, glysoja_039259, glysoja_010825, glysoja_003097, glysoja_017731, glysoja_025854, glysoja_037983, glysoja_039058, glysoja_024323, glysoja_006098, glysoja_038217, glysoja_022743, glysoja_033593, glysoja_020597, glysoja_005513, glysoja_042186, glysoja_045470, glysoja_018301

Regulon: glysoja_023264 targets
